Organism: Acinetobacter larvae. Proteins placed by automatic annotation (unreviewed entries).

Sub-pathway: (S)-ureidoglycolate from allantoate (aminidohydrolase route)
Step 1 of 1: allantoicase (EC 3.5.3.4). Genes: alc (BFG52_06770, A0A1B2LYR1)
  allantoate + H2O = (S)-ureidoglycolate + urea [RHEA:11016]

Pathway: (S)-allantoin degradation (nitrogen metabolism) in Acinetobacter larvae.
